# Camk4
Organism: Mus musculus (translated from human by orthology)
Identifier: P08414
Protein name: Calcium/calmodulin-dependent protein kinase type IV

Regulation collected from pathway and interaction resources:
- Phosphorylation at Thr196 by Camkk1 [HPRD, KEA, PhosphoSite, RLIMS-P, SIGNOR, dbPTM, phosphoELM; PMID 15143065, 7615569, 8621423, 8702940, 9163534, 9822657, 15262966, 15769749, 19506079]; Camkk2 [HPRD, KEA, PhosphoSite, RLIMS-P, SIGNOR, dbPTM, phosphoELM; PMID 15143065, 7615569, 8621423, 8702940, 9163534, 9822657, 15262966, 15769749, 19506079]; Camk1 [HPRD, KEA, PhosphoSite, phosphoELM; PMID 15143065, 7615569, 8621423, 8702940, 9822657]